Organism: Arabidopsis lyrata
Source: PlantRegMap
Method: promoter scan with the factor's binding motif, no further support

Genes with the motif in their promoter (509):
311587, 311783, 312638, 312889, 313754, 314186, 314194, 314363, 314555, 315087, 315379, 315436, 315656, 315683, 315967, 318673, 318699, 319057, 319921, 320707, 320802, 321463, 321906, 322564, 322858,
323163, 323223, 324496, 325441, 325650, 328472, 328561, 328817, 329873, 329973, 330849, 330953, 331851, 332390, 332577, 336605, 337006, 337025, 337151, 337332, 337391, 337406, 337919, 338626, 338729,
338960, 339407, 339621, 340891, 341221, 341389, 342019, 342045, 342633, 343054, 344346, 345920, 348692, 349540, 349656, 351368, 352061, 352250, 353527, 354063, 354208, 354595, 354992, 355070, 356279,
356337, 356399, 356728, 357630, 358717, 359073, 359114, 359482, 470187, 470263, 470452, 470453, 470561, 470745, 470794, 470808, 470965, 471057, 471136, 471244, 471268, 471517, 471522, 471808, 471810,
471877, 471912, 471927, 472181, 472333, 472378, 472444, 472573, 472581, 472719, 472781, 472931, 473029, 473181, 473286, 473309, 474078, 474353, 474587, 474686, 474950, 475092, 475104, 475178, 475488,
475712, 475836, 475932, 476011, 476133, 476240, 476241, 476515, 476748, 476787, 476999, 477187, 477224, 477359, 477509, 477636, 477741, 477773, 477839, 478284, 478302, 478351, 478600, 479267, 479449,
479516, 479517, 479832, 479869, 479878, 479891, 479911, 480213, 480586, 480589, 480882, 481099, 481343, 481346, 481698, 481702, 481712, 481858, 481927, 482195, 482258, 482355, 482489, 482541, 482625,
482885, 483038, 483163, 483403, 483883, 484241, 484334, 484377, 484412, 484429, 484430, 484464, 484697, 484775, 485006, 485240, 485242, 485548, 485670, 485698, 485907, 486573, 486626, 486804, 486901,
487172, 487437, 487868, 487936, 488093, 488117, 488129, 488134, 488523, 488680, 489095, 489219, 489366, 489379, 489762, 489783, 489807, 489815, 489822, 489940, 490808, 490987, 491085, 491087, 491249,
491314, 491574, 491586, 491981, 491996, 491999, 492020, 492062, 492097, 492124, 492423, 492500, 492696, 492777, 492951, 492955, 492978, 493402, 493483, 493718, 493828, 494049, 494266, 494357, 494397,
494461, 494809, 494910, 494944, 495046, 495334, 495386, 495412, 496217, 496351, 496397, 496515, 496554, 496810, 497343, 497488, 497509, 887906, 890234, 890781, 891115, 891181, 892269, 893405, 894153,
894335, 894457, 894458, 894849, 895002, 895324, 895326, 896297, 896491, 896507, 896508, 896917, 897123, 897167, 897235, 897254, 897566, 897853, 897983, 897990, 898607, 898918, 899080, 899151, 899510,
899838, 900140, 900344, 902826, 903729, 903878, 904450, 905449, 905498, 905709, 905846, 906065, 906135, 906844, 907490, 907920, 908002, 908167, 908199, 910584, 911785, 913292, 913562, 914229, 914405,
915084, 915296, 915560, 915639, 915648, 915749, 915765, 916249, 916354, 916472, 916931, 918832, 918993, 919366, 919674, 919727, 919799, 920165, 920215, 920844, 920887, 921192, 921417, 921418, 921543,
921939, 921996, 922152, 922535, 922543, 922911, 922950, 923034, 923689, 923831, 924089, 924123, 924499, 924801, 925011, 925013, 925077, 925331, 925426, 925492, 925627, 925746, 926183, 926343, 926438,
926439, 926710, 927413, 927452, 927453, 927990, 928171, 928172, 928521, 928554, 928623, 928779, 929085, 929122, 929306, 929659, 929953, 930298, 930445, 930483, 930547, 930548, 930826, 930907, 931052,
931085, 931669, 931728, 931804, 932081, 932229, 932726, 932730, 932800, 932829, 932837, 933013, 933117, 933284, 933291, 933488, 933615, 933695, 933831, 933903, 934233, 934344, 934705, 934816, 935681,
935714, 935789, 935879, 936083, 936361, 936468, 936575, 936648, 937102, 937580, 937735, 937748, 938158, 938263, 938469, 938591, 938815, 939000, 939002, 939618, 939784, 939838, 940065, 940206, 940321,
940557, 940786, 941356, 941471, 942024, 942149, 942368, 942490, 942659, 942688, 942712, 942774, 942776, 943784, 944565, 944646, 944758, 945051, 945086, 945676, 945967, 946135, 946184, 946595, 946604,
946759, 946822, 946972, 947026, 947206, 947213, 947222, 947326, 947469, 948116, 948204, 948379, 948768, 948842, 948844, 949012, 949184, 949194, 949209, 949261, 949816, 949967, 949974, 950009, 950055,
950092, 950552, 951157, 951806, 951917, 952301, 952358, 952468, 952635

Regulon: 943031 targets
